A KEGG organism pathway
Organism: Neodiprion pinetum (white pine sawfly) (Eukaryotes > Animals > Insects > Hymenoptera)
Genes are placed on KEGG's reference pathway by orthology. The organism may not use every step.

Genes:
- 124218089: probable peptidoglycan muropeptide transporter SLC46 [K14613]
- 124218091: probable peptidoglycan muropeptide transporter SLC46 isoform X2 [K14613]
- 124219993: probable peptidoglycan muropeptide transporter SLC46 isoform X1 [K14613]
- 124220571: probable peptidoglycan muropeptide transporter SLC46 isoform X1 [K14613]
- Mthfs (124211242): 5-formyltetrahydrofolate cyclo-ligase isoform X1 [K01934; EC 6.3.3.2]
- pug (124222828): C-1-tetrahydrofolate synthase, cytoplasmic isoform X1 [K00288; EC 1.5.1.5, 3.5.4.9, 6.3.4.3]
- 124211067: ATP-binding cassette sub-family

The pathway described above: Folate transport and metabolism - Neodiprion pinetum (white pine sawfly)
KEGG pathway npt04981
Class: Organismal Systems > Digestive system
